Organism: Crossiella cryophila. Proteins placed by automatic annotation (unreviewed entries).

Member: apolipoprotein N-acyltransferase (EC 2.3.1.269). Genes: lnt (HNR67_006382, A0A7W7CFK4)
  N-terminal S-1,2-diacyl-sn-glyceryl-L-cysteinyl-[lipoprotein] + a glycerophospholipid = N-acyl-S-1,2-diacyl-sn-glyceryl-L-cysteinyl-[lipoprotein] + a 2-acyl-sn-glycero-3-phospholipid + H(+) [RHEA:48228]

Pathway: lipoprotein biosynthesis (N-acyl transfer) (protein modification) in Crossiella cryophila.
